A KEGG organism pathway
Organism: Candidatus Haliotispira prima (Prokaryotes > Bacteria > Spirochaetota > Haliotispira)
Derived from the reference map by orthology, which does not show that the pathway is active here.
Only part of this genome's gene assignments is listed here.

[Reactions]
6-Amino-6-deoxyfutalosine => Futalosine. 6-Amino-6-deoxyfutalosine + H2O <=> Futalosine + Ammonia (R10695, EC 3.5.4.40). Catalysed by aminodeoxyfutalosine deaminase: add (P0082_09210).

This pathway is Ubiquinone and other terpenoid-quinone biosynthesis - Candidatus Haliotispira prima.
KEGG pathway hpri00130
Class: Metabolism > Metabolism of cofactors and vitamins
